Pathway: Streptomycin biosynthesis - Pseudoalteromonas issachenkonii
KEGG pathway pia00521
Organism: Pseudoalteromonas issachenkonii (Prokaryotes > Bacteria > other Gammaproteobacteria > Pseudoalteromonas)
Projected from a reference pathway through KEGG orthologs, so not all of it need apply to this organism.
Only part of this genome's gene assignments is listed here.
Class: Metabolism > Biosynthesis of other secondary metabolites

Reactions
* D-Glucose 1-phosphate <=> D-Glucose 6-phosphate (R08639, EC 5.4.2.2). Catalysed by phosphoglucomutase: PI2015_1553.
* 1D-myo-Inositol 3-phosphate => myo-Inositol. 1D-myo-Inositol 3-phosphate + H2O <=> myo-Inositol + Orthophosphate (R01187, EC 3.1.3.25). Catalysed by myo-inositol-1(or 4)-monophosphatase: PI2015_2707.
* D-Glucose => D-Glucose 6-phosphate. ATP + D-Glucose <=> ADP + D-Glucose 6-phosphate (R00299, EC 2.7.1.2). Catalysed by glucokinase: PI2015_1349.
